Menaquinone biosynthesis in Tistlia consotensis USBA 355

Class: Quinol/quinone metabolism. Proteins placed by automatic annotation (unreviewed entries).

Sub-pathway: menaquinol from 1,4-dihydroxy-2-naphthoate
Step 2 of 2: demethylmenaquinone methyltransferase (EC 2.1.1.163); 2-methoxy-6-polyprenyl-1,4-benzoquinol methylase (EC 2.1.1.201). Genes: ubiE (SAMN05428998_101631, A0A1Y6B7A8)
  a 2-demethylmenaquinol + S-adenosyl-L-methionine = a menaquinol + S-adenosyl-L-homocysteine + H(+) [RHEA:42640]
  a 2-methoxy-6-(all-trans-polyprenyl)benzene-1,4-diol + S-adenosyl-L-methionine = a 5-methoxy-2-methyl-3-(all-trans-polyprenyl)benzene-1,4-diol + S-adenosyl-L-homocysteine + H(+) [RHEA:28286]

Not placed at a step:
Member: 2-succinyl-5-enolpyruvyl-6-hydroxy-3-cyclohexene-1-carboxylic-acid synthase (EC 2.2.1.9). Genes: menD (SAMN05428998_103174, A0A1Y6BDQ5)
  isochorismate + 2-oxoglutarate + H(+) = 5-enolpyruvoyl-6-hydroxy-2-succinyl-cyclohex-3-ene-1-carboxylate + CO2 [RHEA:25593]
Member: 1,4-dihydroxy-2-naphthoyl-CoA synthase (EC 4.1.3.36). Genes: menB (SAMN05428998_101359, A0A1Y6B920)
  2-succinylbenzoyl-CoA + H(+) = 1,4-dihydroxy-2-naphthoyl-CoA + H2O [RHEA:26562]
